Peptidoglycan biosynthesis in Stutzerimonas nosocomialis
Subsystem of 1056496.3 (emmamglass/ProbioticsAndWomensHealth), a genome-scale metabolic model of Stutzerimonas nosocomialis. It holds 8 reactions and 12 genes.
The model file names no subsystems; reactions are grouped by the subsystem or pathway that their identifiers have in BiGG, VMH, KEGG or MetaCyc, so a group may be only a fragment of its pathway.
Gene identifiers with a prefix, such as halk:CUU95_12670, appear to be sequence matches in KEGG and can belong to other species.

reaction | equation | compartment | EC | gene rule | PMID
Udp-N-Acetylmuramoyl-L-Alanyl-D-Glutamyl-L-Lysine:Alanyl-D-Alanine Ligase (Adp-Forming) | UDP-N-acetylmuramoyl-L-alanyl-D-glutamyl-L-lysine + ATP + Ala-Ala ⇌ UDP-N-acetylmuramoyl-L-alanyl-D-glutamyl-L-lysyl-D-alanyl-D-alanine + ADP + Phosphate + H+ | cytosol | 6.3.2.10 | halk:CUU95_12670 or net:Neut_0908 or hmo:HM1_1592 or pbm:CL52_15980 | -
Undecaprenyl-diphosphate phosphohydrolase | Bactoprenyl diphosphate + H2O → Undecaprenylphosphate + Phosphate + 2 H+ | cytosol | 3.6.1.27 | sdj:NCTC13534_03031 or tmai:FVE67_06405 or psj:PSJM300_09050 or pstt:CH92_15590 or psed:DM292_00360 | -
Udpmurac(Oyl-L-Ala-D-Gamma-Glu-L-Lys-D-Ala-D-Ala):Undecaprenyl-Phosphate Phospho-N-Acetylmuramoyl-Pentapeptide-Transferase | UDPMurAc(oyl-L-Ala-D-gamma-Glu-L-Lys-D-Ala-D-Ala) + Undecaprenylphosphate ⇌ MurAc(oyl-L-Ala-D-gamma-Glu-L-Lys-D-Ala-D-Ala)-diphospho- undecaprenol + UMP | cytosol | 2.7.8.13 | psc:A458_16345 | -
Udp-N-Acetylmuramoyl-L-Alanyl-Gamma-D-Glutamyl-Meso-2,6-Diaminopimeloyl-D-Alanyl-D-Alanine:Undecaprenyl-Phosphate Phospho-N-Acetylmuramoyl-Pentapeptide-Transferase | Undecaprenylphosphate + UDP-N-acetylmuramoyl-L-alanyl-D-glutamyl-6-carboxy-L-lysyl-D-alanyl- D-alanine ⇌ UMP + Undecaprenyl-diphospho-N-acetylmuramoyl-L-alanyl-D-glutamyl-meso-2-6-diaminopimeloyl-D-alanyl-D-alanine | cytosol | 2.7.8.13 | psc:A458_16345 | -
Udp-N-Acetyl-D-Glucosamine:Undecaprenyl-Diphospho-N-Acetylmuramoyl-L-Alanyl-Gamma-D-Glutamyl-Meso-2,6-Diaminopimeloyl-D-Alanyl-D-Alanine 4-Beta-N-Acetylglucosaminlytransferase | Undecaprenyl-diphospho-N-acetylmuramoyl-L-alanyl-D-glutamyl-meso-2-6-diaminopimeloyl-D-alanyl-D-alanine + UDP-N-acetylglucosamine ⇌ Undecaprenyl-diphospho-N-acetylmuramoyl--N-acetylglucosamine-L-ala-D-glu-meso-2-6-diaminopimeloyl-D-ala-D-ala + UDP | cytosol | 2.4.1.227 | psh:Psest_3259 or lxy:O159_16300 | -
Udp-N-Acetyl-D-Glucosamine:N-Acetyl-Alpha-D-Muramyl(Oyl-L-Ala-Gamma-D-Glu-L-Lys-D-Ala-D-Ala)-Diphosphoundecaprenol 4-Beta-N-Acetylglucosaminlytransferase | MurAc(oyl-L-Ala-D-gamma-Glu-L-Lys-D-Ala-D-Ala)-diphospho- undecaprenol + UDP-N-acetylglucosamine ⇌ Undecaprenyl-diphospho-N-acetylmuramoyl-(N-acetylglucosamine)-L-alanyl-gamma-D-glutamyl-L-lysyl-D-alanyl-D-alanine + UDP | cytosol | 2.4.1.227 | psh:Psest_3259 or lxy:O159_16300 | -
UDP-N-acetylmuramoyl-L-alanyl-D-glutamate:L-lysine ligase | ATP + L-Lysine + UDP-N-acetylmuramoyl-L-alanyl-D-glutamate → UDP-N-acetylmuramoyl-L-alanyl-gamma-D-glutamyl-L-lysine + ADP + Phosphate + H+ | cytosol | 6.3.2.7 | - | -
UDP-N-acetylmuramoyl-L-alanyl-D-glutamyl-L-lysine:alanyl-D-alanine | UDP-N-acetylmuramoyl-L-alanyl-gamma-D-glutamyl-L-lysine + ATP + Ala-Ala → UDPMurAc(oyl-L-Ala-D-gamma-Glu-L-Lys-D-Ala-D-Ala) + ADP + Phosphate + H+ | cytosol | 6.3.2.10 | - | -

Genes: halk:CUU95_12670, net:Neut_0908, hmo:HM1_1592, pbm:CL52_15980, psh:Psest_3259, lxy:O159_16300, sdj:NCTC13534_03031, tmai:FVE67_06405, psj:PSJM300_09050, pstt:CH92_15590, psed:DM292_00360, psc:A458_16345